# Carbohydrate metabolism > nucleotide sugar biosynthesis > UDP-D-galacturonic acid biosynthesis > salvage biosynthesis > galacturonokinase

Organism: Oryza alta
Source: MapMan bin assignment (PLAZA 5.0)

Genes assigned to this bin (2):
- GWHGAZTO081021
- GWHGAZTO031331

Identifier: 3.13.4.2.1
Parent bin: Carbohydrate metabolism > nucleotide sugar biosynthesis > UDP-D-galacturonic acid biosynthesis > salvage biosynthesis
